Pathway: Biosynthesis of siderophore group nonribosomal peptides - Corynebacterium occultum
KEGG pathway cok01053
Organism: Corynebacterium occultum (Prokaryotes > Bacteria > Actinomycetota > Corynebacterium)
Genes are placed on KEGG's reference pathway by orthology. The organism may not use every step.
Class: Metabolism > Metabolism of terpenoids and polyketides

Reactions:
* Chorismate <=> Isochorismate (R01717, EC 5.4.4.2). Catalysed by isochorismate synthase: dhbC1 (COCCU_02355), dhbC2 (COCCU_06205).
* (2S,3S)-2,3-Dihydro-2,3-dihydroxybenzoate => 2,3-Dihydroxybenzoate. (2S,3S)-2,3-Dihydro-2,3-dihydroxybenzoate + NAD+ <=> 2,3-Dihydroxybenzoate + NADH + H+ (R01505, EC 1.3.1.28). Catalysed by 2,3-dihydro-2,3-dihydroxybenzoate dehydrogenase: entA (COCCU_02365).
* 2,3-Dihydroxybenzoate => Enterochelin. 6 ATP + 3 2,3-Dihydroxybenzoate + 3 L-Serine <=> Enterochelin + 6 AMP + 6 Diphosphate (R07644, EC 6.3.2.14). Catalysed by enterobactin synthetase component D / holo-[acyl-carrier protein] synthase: npt (COCCU_08675); 2,3-dihydroxybenzoate---[aryl-carrier protein] ligase: dhbE (COCCU_10480); L-serine---[L-seryl-carrier protein] ligase: entF (COCCU_10470).
